MapMan bin: Photosynthesis > photophosphorylation > ATP synthase complex > peripheral CF1 subcomplex
Species: Avicennia marina
Database: MapMan bin assignment (PLAZA 5.0)
Identifier: 1.1.9.2
Parent bin: Photosynthesis > photophosphorylation > ATP synthase complex
Child terms with annotated genes: Photosynthesis > photophosphorylation > ATP synthase complex > peripheral CF1 subcomplex > subunit gamma (3); Photosynthesis > photophosphorylation > ATP synthase complex > peripheral CF1 subcomplex > subunit delta (2)

Photosynthesis > photophosphorylation > ATP synthase complex > peripheral CF1 subcomplex > subunit gamma (3):
MSTRG.12977 MSTRG.7210 MSTRG.13140

Photosynthesis > photophosphorylation > ATP synthase complex > peripheral CF1 subcomplex > subunit delta (2):
MSTRG.22135 MSTRG.24477
